# Fatty acid biosynthesis - Janthinobacterium lividum
KEGG pathway jlv00061
Organism: Janthinobacterium lividum (Prokaryotes > Bacteria > Betaproteobacteria > Janthinobacterium)
Projected from a reference pathway through KEGG orthologs, so not all of it need apply to this organism.
Class: Metabolism > Lipid metabolism

[Fatty acid biosynthesis, elongation (module M00083, complete in this genome)]
Step 1: Acetyl-[acyl-carrier protein] + Malonyl-[acyl-carrier protein] => Acetoacetyl-[acp]. Acetyl-[acyl-carrier protein] + Malonyl-[acyl-carrier protein] <=> Acetoacetyl-[acp] + CO2 + Acyl-carrier protein (R04355, EC 2.3.1.179). Catalysed by 3-oxoacyl-[acyl-carrier-protein] synthase II: fabF (G3257_20580).
Step 2: Acetoacetyl-[acp] <=> (3R)-3-Hydroxybutanoyl-[acyl-carrier protein]. (3R)-3-Hydroxybutanoyl-[acyl-carrier protein] + NADP+ <=> Acetoacetyl-[acp] + NADPH + H+ (R04533, EC 1.1.1.100). Catalysed by 3-oxoacyl-[acyl-carrier protein] reductase: G3257_10770, G3257_14450, G3257_17445, fabG (G3257_20590).
Step 3: (3R)-3-Hydroxybutanoyl-[acyl-carrier protein] <=> But-2-enoyl-[acyl-carrier protein]. (3R)-3-Hydroxybutanoyl-[acyl-carrier protein] <=> But-2-enoyl-[acyl-carrier protein] + H2O (R04428, EC 4.2.1.59). Catalysed by 3-hydroxyacyl-[acyl-carrier-protein] dehydratase: fabZ (G3257_13740).
Step 4: But-2-enoyl-[acyl-carrier protein] <=> Butyryl-[acp]. Butyryl-[acp] + NAD+ <=> But-2-enoyl-[acyl-carrier protein] + NADH + H+ (R04429, EC 1.3.1.9). Catalysed by enoyl-[acyl-carrier protein] reductase I: fabI (G3257_20670), fabI (G3257_26150). Alternatively: Butyryl-[acp] + NADP+ <=> But-2-enoyl-[acyl-carrier protein] + NADPH + H+ (R04430, EC 1.3.1.10). Catalysed by enoyl-[acyl-carrier protein] reductase I: fabI.
Step 5: Butyryl-[acp] + Malonyl-[acyl-carrier protein] => 3-Oxohexanoyl-[acp]. Butyryl-[acp] + Malonyl-[acyl-carrier protein] <=> 3-Oxohexanoyl-[acp] + CO2 + Acyl-carrier protein (R04952, EC 2.3.1.179). Catalysed by 3-oxoacyl-[acyl-carrier-protein] synthase II: fabF.
Step 6: 3-Oxohexanoyl-[acp] <=> (3R)-3-Hydroxyhexanoyl-[acyl-carrier protein]. (3R)-3-Hydroxyhexanoyl-[acyl-carrier protein] + NADP+ <=> 3-Oxohexanoyl-[acp] + NADPH + H+ (R04953, EC 1.1.1.100). Catalysed by 3-oxoacyl-[acyl-carrier protein] reductase: G3257_10770, G3257_14450, G3257_17445, fabG.
Step 7: (3R)-3-Hydroxyhexanoyl-[acyl-carrier protein] <=> trans-Hex-2-enoyl-[acp]. (3R)-3-Hydroxyhexanoyl-[acyl-carrier protein] <=> trans-Hex-2-enoyl-[acp] + H2O (R04954, EC 4.2.1.59). Catalysed by 3-hydroxyacyl-[acyl-carrier-protein] dehydratase: fabZ.
Step 8: trans-Hex-2-enoyl-[acp] <=> Hexanoyl-[acp]. Hexanoyl-[acp] + NAD+ <=> trans-Hex-2-enoyl-[acp] + NADH + H+ (R04955, EC 1.3.1.9). Catalysed by enoyl-[acyl-carrier protein] reductase I: fabI. Alternatively: Hexanoyl-[acp] + NADP+ <=> trans-Hex-2-enoyl-[acp] + NADPH + H+ (R04956, EC 1.3.1.10). Catalysed by enoyl-[acyl-carrier protein] reductase I: fabI.
Step 9: Hexanoyl-[acp] + Malonyl-[acyl-carrier protein] => 3-Oxooctanoyl-[acp]. Hexanoyl-[acp] + Malonyl-[acyl-carrier protein] <=> 3-Oxooctanoyl-[acp] + CO2 + Acyl-carrier protein (R04957, EC 2.3.1.179). Catalysed by 3-oxoacyl-[acyl-carrier-protein] synthase II: fabF.
Step 10: 3-Oxooctanoyl-[acp] <=> (3R)-3-Hydroxyoctanoyl-[acyl-carrier protein]. (3R)-3-Hydroxyoctanoyl-[acyl-carrier protein] + NADP+ <=> 3-Oxooctanoyl-[acp] + NADPH + H+ (R04536, EC 1.1.1.100). Catalysed by 3-oxoacyl-[acyl-carrier protein] reductase: G3257_10770, G3257_14450, G3257_17445, fabG.
Step 11: (3R)-3-Hydroxyoctanoyl-[acyl-carrier protein] <=> trans-Oct-2-enoyl-[acp]. (3R)-3-Hydroxyoctanoyl-[acyl-carrier protein] <=> trans-Oct-2-enoyl-[acp] + H2O (R04537, EC 4.2.1.59). Catalysed by 3-hydroxyacyl-[acyl-carrier-protein] dehydratase: fabZ.
Step 12: trans-Oct-2-enoyl-[acp] <=> Octanoyl-[acp]. Octanoyl-[acp] + NAD+ <=> trans-Oct-2-enoyl-[acp] + NADH + H+ (R04958, EC 1.3.1.9). Catalysed by enoyl-[acyl-carrier protein] reductase I: fabI. Alternatively: Octanoyl-[acp] + NADP+ <=> trans-Oct-2-enoyl-[acp] + NADPH + H+ (R04959, EC 1.3.1.10). Catalysed by enoyl-[acyl-carrier protein] reductase I: fabI.
Step 13: Octanoyl-[acp] + Malonyl-[acyl-carrier protein] => 3-Oxodecanoyl-[acp]. Octanoyl-[acp] + Malonyl-[acyl-carrier protein] <=> 3-Oxodecanoyl-[acp] + CO2 + Acyl-carrier protein (R04960, EC 2.3.1.179). Catalysed by 3-oxoacyl-[acyl-carrier-protein] synthase II: fabF.
Step 14: 3-Oxodecanoyl-[acp] <=> (3R)-3-Hydroxydecanoyl-[acyl-carrier protein]. (3R)-3-Hydroxydecanoyl-[acyl-carrier protein] + NADP+ <=> 3-Oxodecanoyl-[acp] + NADPH (R04534, EC 1.1.1.100). Catalysed by 3-oxoacyl-[acyl-carrier protein] reductase: G3257_10770, G3257_14450, G3257_17445, fabG.
Step 15: (3R)-3-Hydroxydecanoyl-[acyl-carrier protein] <=> trans-Dec-2-enoyl-[acp]. (3R)-3-Hydroxydecanoyl-[acyl-carrier protein] <=> trans-Dec-2-enoyl-[acp] + H2O (R04535, EC 4.2.1.59). Catalysed by 3-hydroxyacyl-[acyl-carrier-protein] dehydratase: fabZ.
Step 16: trans-Dec-2-enoyl-[acp] <=> Decanoyl-[acp]. Decanoyl-[acp] + NAD+ <=> trans-Dec-2-enoyl-[acp] + NADH + H+ (R04961, EC 1.3.1.9). Catalysed by enoyl-[acyl-carrier protein] reductase I: fabI. Alternatively: Decanoyl-[acp] + NADP+ <=> trans-Dec-2-enoyl-[acp] + NADPH + H+ (R04962, EC 1.3.1.10). Catalysed by enoyl-[acyl-carrier protein] reductase I: fabI.
Step 17: Decanoyl-[acp] + Malonyl-[acyl-carrier protein] => 3-Oxododecanoyl-[acp]. Decanoyl-[acp] + Malonyl-[acyl-carrier protein] <=> 3-Oxododecanoyl-[acp] + CO2 + Acyl-carrier protein (R04963, EC 2.3.1.179). Catalysed by 3-oxoacyl-[acyl-carrier-protein] synthase II: fabF.
Step 18: 3-Oxododecanoyl-[acp] <=> (3R)-3-Hydroxydodecanoyl-[acyl-carrier protein]. (3R)-3-Hydroxydodecanoyl-[acyl-carrier protein] + NADP+ <=> 3-Oxododecanoyl-[acp] + NADPH + H+ (R04964, EC 1.1.1.100). Catalysed by 3-oxoacyl-[acyl-carrier protein] reductase: G3257_10770, G3257_14450, G3257_17445, fabG.
Step 19: (3R)-3-Hydroxydodecanoyl-[acyl-carrier protein] <=> trans-Dodec-2-enoyl-[acp]. (3R)-3-Hydroxydodecanoyl-[acyl-carrier protein] <=> trans-Dodec-2-enoyl-[acp] + H2O (R04965, EC 4.2.1.59). Catalysed by 3-hydroxyacyl-[acyl-carrier-protein] dehydratase: fabZ.
Step 20: trans-Dodec-2-enoyl-[acp] <=> Dodecanoyl-[acyl-carrier protein]. Dodecanoyl-[acyl-carrier protein] + NAD+ <=> trans-Dodec-2-enoyl-[acp] + NADH + H+ (R04724, EC 1.3.1.9). Catalysed by enoyl-[acyl-carrier protein] reductase I: fabI. Alternatively: Dodecanoyl-[acyl-carrier protein] + NADP+ <=> trans-Dodec-2-enoyl-[acp] + NADPH + H+ (R04725, EC 1.3.1.10). Catalysed by enoyl-[acyl-carrier protein] reductase I: fabI.
Step 21: Dodecanoyl-[acyl-carrier protein] + Malonyl-[acyl-carrier protein] => 3-Oxotetradecanoyl-[acp]. Dodecanoyl-[acyl-carrier protein] + Malonyl-[acyl-carrier protein] <=> 3-Oxotetradecanoyl-[acp] + CO2 + Acyl-carrier protein (R04726, EC 2.3.1.179). Catalysed by 3-oxoacyl-[acyl-carrier-protein] synthase II: fabF.
Step 22: 3-Oxotetradecanoyl-[acp] <=> (3R)-3-Hydroxytetradecanoyl-[acyl-carrier protein]. (3R)-3-Hydroxytetradecanoyl-[acyl-carrier protein] + NADP+ <=> 3-Oxotetradecanoyl-[acp] + NADPH + H+ (R04566, EC 1.1.1.100). Catalysed by 3-oxoacyl-[acyl-carrier protein] reductase: G3257_10770, G3257_14450, G3257_17445, fabG.
Step 23: (3R)-3-Hydroxytetradecanoyl-[acyl-carrier protein] <=> trans-Tetradec-2-enoyl-[acp]. (3R)-3-Hydroxytetradecanoyl-[acyl-carrier protein] <=> trans-Tetradec-2-enoyl-[acp] + H2O (R04568, EC 4.2.1.59). Catalysed by 3-hydroxyacyl-[acyl-carrier-protein] dehydratase: fabZ.
Step 24: trans-Tetradec-2-enoyl-[acp] <=> Tetradecanoyl-[acp]. Tetradecanoyl-[acp] + NAD+ <=> trans-Tetradec-2-enoyl-[acp] + NADH + H+ (R04966, EC 1.3.1.9). Catalysed by enoyl-[acyl-carrier protein] reductase I: fabI. Alternatively: Tetradecanoyl-[acp] + NADP+ <=> trans-Tetradec-2-enoyl-[acp] + NADPH + H+ (R04967, EC 1.3.1.10). Catalysed by enoyl-[acyl-carrier protein] reductase I: fabI.
Step 25: Tetradecanoyl-[acp] + Malonyl-[acyl-carrier protein] => 3-Oxohexadecanoyl-[acp]. Tetradecanoyl-[acp] + Malonyl-[acyl-carrier protein] <=> 3-Oxohexadecanoyl-[acp] + CO2 + Acyl-carrier protein (R04968, EC 2.3.1.179). Catalysed by 3-oxoacyl-[acyl-carrier-protein] synthase II: fabF.
Step 26: 3-Oxohexadecanoyl-[acp] <=> (3R)-3-Hydroxypalmitoyl-[acyl-carrier protein]. (3R)-3-Hydroxypalmitoyl-[acyl-carrier protein] + NADP+ <=> 3-Oxohexadecanoyl-[acp] + NADPH + H+ (R04543, EC 1.1.1.100). Catalysed by 3-oxoacyl-[acyl-carrier protein] reductase: G3257_10770, G3257_14450, G3257_17445, fabG.
Step 27: (3R)-3-Hydroxypalmitoyl-[acyl-carrier protein] <=> trans-Hexadec-2-enoyl-[acp]. (3R)-3-Hydroxypalmitoyl-[acyl-carrier protein] <=> trans-Hexadec-2-enoyl-[acp] + H2O (R04544, EC 4.2.1.59). Catalysed by 3-hydroxyacyl-[acyl-carrier-protein] dehydratase: fabZ.
Step 28: trans-Hexadec-2-enoyl-[acp] <=> Hexadecanoyl-[acp]. Hexadecanoyl-[acp] + NAD+ <=> trans-Hexadec-2-enoyl-[acp] + NADH + H+ (R04969, EC 1.3.1.9). Catalysed by enoyl-[acyl-carrier protein] reductase I: fabI. Alternatively: Hexadecanoyl-[acp] + NADP+ <=> trans-Hexadec-2-enoyl-[acp] + NADPH + H+ (R04970, EC 1.3.1.10). Catalysed by enoyl-[acyl-carrier protein] reductase I: fabI.

[Fatty acid biosynthesis, initiation (module M00082, complete in this genome)]
Step 1: Acetyl-CoA <=> Malonyl-CoA. ATP + Acetyl-CoA + HCO3- <=> ADP + Orthophosphate + Malonyl-CoA (R00742, EC 6.4.1.2). Catalysed by acetyl-CoA carboxylase, biotin carboxylase subunit: accC (G3257_25765); acetyl-CoA carboxylase carboxyl transferase subunit alpha: G3257_11355; acetyl-CoA carboxylase carboxyl transferase subunit beta: G3257_22620; acetyl-CoA carboxylase biotin carboxyl carrier protein: G3257_25760.
Step 2: Malonyl-CoA => Malonyl-[acyl-carrier protein]. Malonyl-CoA + Acyl-carrier protein <=> CoA + Malonyl-[acyl-carrier protein] (R01626, EC 2.3.1.39). Catalysed by [acyl-carrier-protein] S-malonyltransferase: fabD (G3257_20595).
Step 3: From the substrate of step 1: Acetyl-CoA => Acetyl-[acyl-carrier protein]. Reaction R01624. No gene is listed for this step.
Step 4: Acetyl-[acyl-carrier protein] + Malonyl-[acyl-carrier protein] => Acetoacetyl-[acp]. Reaction R04355 (fabF), as in step 1 of module M00083.
  Alternative to steps 3-4: Acetyl-CoA + Malonyl-[acyl-carrier protein] => Acetoacetyl-[acp]. Acetyl-CoA + Malonyl-[acyl-carrier protein] <=> Acetoacetyl-[acp] + CoA + CO2 (R10707, EC 2.3.1.180). Catalysed by 3-oxoacyl-[acyl-carrier-protein] synthase III: G3257_20600, G3257_25175.

[Further reactions]
  Hexadecanoic acid => Palmitoyl-CoA. ATP + Hexadecanoic acid + CoA <=> AMP + Palmitoyl-CoA + Diphosphate (R01280, EC 6.2.1.3). Catalysed by long-chain-fatty-acid---CoA ligase: G3257_01840, G3257_12295, G3257_28060, G3257_28065.
  Acyl-[acyl-carrier protein] + Malonyl-[acyl-carrier protein] => 3-Oxoacyl-[acyl-carrier protein]. Acyl-[acyl-carrier protein] + Malonyl-[acyl-carrier protein] <=> 3-Oxoacyl-[acyl-carrier protein] + CO2 + Acyl-carrier protein (R02768, EC 2.3.1.179). Catalysed by 3-oxoacyl-[acyl-carrier-protein] synthase II: fabF.
  3-Oxoacyl-[acyl-carrier protein] <=> (3R)-3-Hydroxyacyl-[acyl-carrier protein]. (3R)-3-Hydroxyacyl-[acyl-carrier protein] + NADP+ <=> 3-Oxoacyl-[acyl-carrier protein] + NADPH + H+ (R02767, EC 1.1.1.100). Catalysed by 3-oxoacyl-[acyl-carrier protein] reductase: G3257_10770, G3257_14450, G3257_17445, fabG.
  (3R)-3-Hydroxyacyl-[acyl-carrier protein] <=> trans-2,3-Dehydroacyl-[acyl-carrier protein]. (3R)-3-Hydroxyacyl-[acyl-carrier protein] <=> trans-2,3-Dehydroacyl-[acyl-carrier protein] + H2O (R10208, EC 4.2.1.59). Catalysed by 3-hydroxyacyl-[acyl-carrier-protein] dehydratase: fabZ.
  trans-2,3-Dehydroacyl-[acyl-carrier protein] <=> Acyl-[acyl-carrier protein]. Acyl-[acyl-carrier protein] + NAD+ <=> trans-2,3-Dehydroacyl-[acyl-carrier protein] + NADH + H+ (R01403, EC 1.3.1.9). Catalysed by enoyl-[acyl-carrier protein] reductase I: fabI.
  trans-2,3-Dehydroacyl-[acyl-carrier protein] <=> Acyl-[acyl-carrier protein]. Acyl-[acyl-carrier protein] + NADP+ <=> trans-2,3-Dehydroacyl-[acyl-carrier protein] + NADPH + H+ (R01404, EC 1.3.1.10). Catalysed by enoyl-[acyl-carrier protein] reductase I: fabI.
  Hexadecanoyl-[acp] + Malonyl-[acyl-carrier protein] => 3-Oxostearoyl-[acp]. Hexadecanoyl-[acp] + Malonyl-[acyl-carrier protein] <=> 3-Oxostearoyl-[acp] + Acyl-carrier protein + CO2 (R07762, EC 2.3.1.179). Catalysed by 3-oxoacyl-[acyl-carrier-protein] synthase II: fabF.
  3-Oxostearoyl-[acp] <=> (3R)-3-Hydroxyoctadecanoyl-[acyl-carrier protein]. 3-Oxostearoyl-[acp] + NADPH + H+ <=> (3R)-3-Hydroxyoctadecanoyl-[acyl-carrier protein] + NADP+ (R07763, EC 1.1.1.100). Catalysed by 3-oxoacyl-[acyl-carrier protein] reductase: G3257_10770, G3257_14450, G3257_17445, fabG.
  (3R)-3-Hydroxyoctadecanoyl-[acyl-carrier protein] <=> (2E)-Octadecenoyl-[acp]. (3R)-3-Hydroxyoctadecanoyl-[acyl-carrier protein] <=> (2E)-Octadecenoyl-[acp] + H2O (R07764, EC 2.3.1.-, 4.2.1.-). Catalysed by 3-hydroxyacyl-[acyl-carrier-protein] dehydratase: fabZ.
  (2E)-Octadecenoyl-[acp] <=> Octadecanoyl-[acyl-carrier protein]. (2E)-Octadecenoyl-[acp] + NADH + H+ <=> Octadecanoyl-[acyl-carrier protein] + NAD+ (R07765, EC 1.3.1.9). Catalysed by enoyl-[acyl-carrier protein] reductase I: fabI.
  Long-chain fatty acid => Long-chain acyl-CoA. ATP + Long-chain fatty acid + CoA <=> AMP + Diphosphate + Long-chain acyl-CoA (R00390, EC 6.2.1.3). Catalysed by long-chain-fatty-acid---CoA ligase: G3257_01840, G3257_12295, G3257_28060, G3257_28065.

[Other genes on the map]
  acpP (G3257_20585): acyl carrier protein [K02078]

[Modules complete in this genome]
  beta-Oxidation, acyl-CoA synthesis (M00086)
  Fatty acid biosynthesis, initiation (M00082)
  Fatty acid biosynthesis, elongation (M00083)
